Biotin biosynthesis in Nocardia puris

Class: Cofactor biosynthesis. Proteins placed by automatic annotation (unreviewed entries).

Sub-pathway: 7,8-diaminononanoate from 8-amino-7-oxononanoate (SAM route)
Step 1 of 1: adenosylmethionine--8-amino-7-oxononanoate transaminase (EC 2.6.1.62). Genes: bioA (DFR74_1273, A0A366CUX6)
  (8S)-8-amino-7-oxononanoate + S-adenosyl-L-methionine = S-adenosyl-4-methylsulfanyl-2-oxobutanoate + (7R,8S)-7,8-diammoniononanoate [RHEA:16861]

Sub-pathway: biotin from 7,8-diaminononanoate
Step 1 of 2: dethiobiotin synthase (EC 6.3.3.3). Genes: bioD (DFR74_1271, A0A366CWP5)
  (7R,8S)-7,8-diammoniononanoate + CO2 + ATP = (4R,5S)-dethiobiotin + ADP + phosphate + 3 H(+) [RHEA:15805]
Step 2 of 2: biotin synthase (EC 2.8.1.6). Genes: bioB (DFR74_10718, A0A366DH51)
  (4R,5S)-dethiobiotin + (sulfur carrier)-SH + 2 reduced [2Fe-2S]-[ferredoxin] + 2 S-adenosyl-L-methionine = (sulfur carrier)-H + biotin + 2 5'-deoxyadenosine + 2 L-methionine + 2 oxidized [2Fe-2S]-[ferredoxin] [RHEA:22060]
